# Cell wall organisation > hemicellulose > xylan > biosynthesis

Organism: Trochodendron aralioides
Source: MapMan bin assignment (PLAZA 5.0)

Cell wall organisation > hemicellulose > xylan > biosynthesis > galacturonosyltransferase (14):
- TAR155G0001
- TAR362G0730
- TAR362G1202
- TAR365G1049
- TAR371G1238
- TAR374G1309
- TAR376G0565
- TAR381G0583
- TAR622G1333
- TAR624G0628
- TAR628G1565
- TAR629G2450
- TAR636G2969
- TAR636G3071

Cell wall organisation > hemicellulose > xylan > biosynthesis > glucuronosyltransferase activities (8):
TAR362G0396, TAR362G0892, TAR628G1690, TAR381G1679, TAR362G1187, TAR628G1051, TAR636G2822, TAR633G0759

Cell wall organisation > hemicellulose > xylan > biosynthesis > xylosyltransferase activities (15):
TAR369G1044, TAR374G0321, TAR376G0471, TAR381G0691, TAR381G0929, TAR381G1333, TAR383G0211, TAR622G0585, TAR623G0354, TAR625G0350, TAR625G1377, TAR626G1683, TAR628G1387, TAR628G1492, TAR629G2141

Identifier: 21.2.2.1
Parent bin: Cell wall organisation > hemicellulose > xylan
Child terms with annotated genes: Cell wall organisation > hemicellulose > xylan > biosynthesis > galacturonosyltransferase (14); Cell wall organisation > hemicellulose > xylan > biosynthesis > glucuronosyltransferase activities (8); Cell wall organisation > hemicellulose > xylan > biosynthesis > xylosyltransferase activities (15)
